Medtr2g078700 targets
Medicago truncatula, PlantRegMap

Method: promoter motif matches that lie in conserved elements or pass the FunTFBS conservation filter

Targets with a functional binding site (FunTFBS) (32):
Medtr0050s0240, Medtr1g043500, Medtr1g044135, Medtr1g066810, Medtr1g090350, Medtr2g023910, Medtr2g032660, Medtr2g037855, Medtr2g038020, Medtr3g053620, Medtr3g074830, Medtr3g117290, Medtr3g435150, Medtr4g015600, Medtr4g016630, Medtr4g036090, Medtr4g064350, Medtr4g071120, Medtr4g109760, Medtr4g124000, Medtr4g134190, Medtr5g018850, Medtr5g086350, Medtr6g027570, Medtr6g034335,
Medtr7g068290, Medtr7g076710, Medtr7g105810, Medtr8g088250, Medtr8g094980, Medtr8g466040, Medtr8g469630

Targets with a motif in a conserved element (135):
Medtr0004s0650 Medtr0082s0230 Medtr0082s0280 Medtr0082s0290 Medtr0262s0050 Medtr1g011630 Medtr1g018910 Medtr1g022375 Medtr1g034390 Medtr1g050512 Medtr1g054855 Medtr1g063170 Medtr1g069545 Medtr1g089310 Medtr1g090707 Medtr1g090720 Medtr1g097300 Medtr1g099390 Medtr1g107400 Medtr1g107405 Medtr1g107410 Medtr1g109570 Medtr1g112250 Medtr1g112700 Medtr1g114340
Medtr1g115370 Medtr2g005740 Medtr2g007540 Medtr2g010860 Medtr2g010960 Medtr2g019230 Medtr2g024010 Medtr2g024030 Medtr2g043230 Medtr2g046000 Medtr2g047848 Medtr2g062730 Medtr2g066120 Medtr2g072180 Medtr2g080030 Medtr2g086790 Medtr2g090185 Medtr2g090735 Medtr2g098650 Medtr2g100250 Medtr2g104410 Medtr2g437540 Medtr3g005755 Medtr3g029630 Medtr3g050420
Medtr3g068030 Medtr3g070180 Medtr3g073550 Medtr3g082340 Medtr3g090760 Medtr3g095040 Medtr3g096525 Medtr3g097240 Medtr3g101090 Medtr3g106850 Medtr3g107800 Medtr3g109420 Medtr3g114460 Medtr3g115220 Medtr3g435560 Medtr3g438040 Medtr4g005230 Medtr4g007470 Medtr4g007550 Medtr4g036880 Medtr4g037305 Medtr4g050762 Medtr4g059720 Medtr4g061650 Medtr4g066100
Medtr4g068790 Medtr4g071210 Medtr4g072650 Medtr4g076265 Medtr4g079210 Medtr4g082910 Medtr4g089115 Medtr4g094522 Medtr4g097540 Medtr4g102810 Medtr4g119860 Medtr4g124650 Medtr4g129780 Medtr4g133615 Medtr4g133730 Medtr5g008210 Medtr5g010890 Medtr5g020080 Medtr5g024977 Medtr5g025390 Medtr5g027970 Medtr5g029640 Medtr5g035040 Medtr5g035050 Medtr5g061610
Medtr5g083360 Medtr5g091760 Medtr6g006810 Medtr6g013530 Medtr6g028030 Medtr6g032770 Medtr6g052980 Medtr6g070890 Medtr6g466010 Medtr7g009440 Medtr7g024980 Medtr7g028415 Medtr7g028442 Medtr7g028710 Medtr7g056530 Medtr7g065220 Medtr7g068250 Medtr7g080610 Medtr7g085260 Medtr7g086630 Medtr7g089210 Medtr7g090560 Medtr7g106090 Medtr7g106860 Medtr7g113100
Medtr8g009840 Medtr8g013030 Medtr8g013920 Medtr8g023610 Medtr8g040260 Medtr8g088120 Medtr8g091980 Medtr8g091990 Medtr8g098915 Medtr8g466560
